Carbohydrate-active enzymes of one genome, by CAZy family (locus or protein name [GenBank protein]).
Glycoside Hydrolases (GH) in 15 proteins; GlycosylTransferases (GT) in 52 proteins; Carbohydrate Esterases (CE) in 1 proteins; Carbohydrate-Binding Modules (CBM) in 2 proteins

GH13
  MSBRW_2946 [AKB52199.1]
GH15
  MSBRW_0465 [AKB49718.1]
  MSBRW_2821 [AKB52074.1]
GH16
  MSBRW_2816 [AKB52069.1]
GH57
  MSBRW_0467 [AKB49720.1]
  MSBRW_0468 [AKB49721.1]
GH130
  MSBRW_1951 [AKB51204.1]
  MSBRW_1599 [AKB50852.1]
  MSBRW_2233 [AKB51486.1]
GH133
  MSBRW_1078 [AKB50331.1]
  MSBRW_2232 [AKB51485.1]
  MSBRW_3357 [AKB52610.1]
GH176
  MSBRW_0580 [AKB49833.1]
GHnc+CBMnc+CBMnc
  MSBRW_3599 [AKB52852.1]
GT2
  MSBRW_0760 [AKB50013.1]
  MSBRW_2817 [AKB52070.1]
  MSBRW_2824 [AKB52077.1]
  MSBRW_0498 [AKB49751.1]
  MSBRW_1084 [AKB50337.1]
  MSBRW_0758 [AKB50011.1]
  MSBRW_0015 (fragment) [AKB49268.1]
  MSBRW_0757 [AKB50010.1]
  MSBRW_0007 [AKB49260.1]
  MSBRW_0407 [AKB49660.1]
  MSBRW_0941 [AKB50194.1]
  MSBRW_2256 [AKB51509.1]
  MSBRW_0963 [AKB50216.1]
  MSBRW_3591 [AKB52844.1]
  MSBRW_3581 [AKB52834.1]
  MSBRW_3398 [AKB52651.1]
  MSBRW_3613 [AKB52866.1]
  MSBRW_3200 [AKB52453.1]
  MSBRW_3607 [AKB52860.1]
  MSBRW_3592 (fragment) [AKB52845.1]
GT2+GT2
  MSBRW_0759 [AKB50012.1]
GT3
  MSBRW_0700 [AKB49953.1]
GT4
  MSBRW_0012 [AKB49265.1]
  MSBRW_0756 [AKB50009.1]
  MSBRW_2601 [AKB51854.1]
  MSBRW_0755 [AKB50008.1]
  MSBRW_0623 [AKB49876.1]
  MSBRW_0968 [AKB50221.1]
  MSBRW_1598 [AKB50851.1]
  MSBRW_0754 [AKB50007.1]
  MSBRW_0702 [AKB49955.1]
  MSBRW_1091 [AKB50344.1]
  MSBRW_0967 [AKB50220.1]
  MSBRW_0625 [AKB49878.1]
  MSBRW_2825 [AKB52078.1]
  MSBRW_1600 [AKB50853.1]
  MSBRW_3006 [AKB52259.1]
  MSBRW_2604 [AKB51857.1]
  MSBRW_0624 [AKB49877.1]
  MSBRW_0629 [AKB49882.1]
  MSBRW_0945 [AKB50198.1]
  MSBRW_3595 [AKB52848.1]
  MSBRW_3358 [AKB52611.1]
  MSBRW_3594 [AKB52847.1]
  MSBRW_3608 [AKB52861.1]
GT35
  MSBRW_1739 [AKB50992.1]
  MSBRW_1092 [AKB50345.1]
GT66
  MSBRW_0753 [AKB50006.1]
  MSBRW_0630 [AKB49883.1]
  MSBRW_0752 [AKB50005.1]
GTnc
  MSBRW_2727 (fragment) [AKB51980.1]
  MSBRW_3492 [AKB52745.1]
CE4
  MSBRW_0592 [AKB49845.1]
CBM48+GH13
  MSBRW_2208 [AKB51461.1]

Name of this entry: Methanosarcina barkeri str. Wiesmoor.